Lipoprotein biosynthesis (signal peptide cleavage) in Desulfonema ishimotonii

Class: Protein modification. Proteins placed by automatic annotation (unreviewed entries).

Other members. Genes: lspA (DENIS_1683, A0A401FUV4)
